D-glucarate degradation in Fulvimarina pelagi HTCC2506

Class: Carbohydrate acid metabolism. Proteins placed by automatic annotation (unreviewed entries).

Sub-pathway: 2,5-dioxopentanoate from D-glucarate
Step 2 of 2: 5-dehydro-4-deoxyglucarate dehydratase (EC 4.2.1.41). Genes: FP2506_13454 (Q0FXJ2)
  5-dehydro-4-deoxy-D-glucarate + H(+) = 2,5-dioxopentanoate + CO2 + H2O [RHEA:24608]
